MapMan bin: protein > degradation > ubiquitin > E3 > SCF > RBX
Species: Chlamydomonas reinhardtii
Database: MapMan bin assignment (MapMan 3, JGI v5.5)
Identifier: 29.5.11.4.3.4
Parent bin: protein > degradation > ubiquitin > E3 > SCF

Genes assigned to this bin (1):
- CHLRE_12g543450v5 (uncharacterized protein)
